Carbohydrate-active enzymes of one genome, by CAZy family (locus or protein name [GenBank protein]).
Glycoside Hydrolases (GH) in 57 proteins; GlycosylTransferases (GT) in 52 proteins; Polysaccharide Lyases (PL) in 1 proteins; Carbohydrate Esterases (CE) in 4 proteins; Carbohydrate-Binding Modules (CBM) in 6 proteins

GH2 (6): C5O16_09155 [QHV30766.1]; C5O16_03380 [QHV31381.1]; C5O16_02105 [QHV29508.1]; C5O16_04930 [QHV30017.1]; C5O16_09160 [QHV30767.1]; C5O16_09150 [QHV30765.1]
GH3 (1): C5O16_11940 [QHV31269.1]
GH13 (3): C5O16_09035 [QHV30745.1]; C5O16_09850 [QHV30892.1]; C5O16_10170 [QHV30950.1]
GH16 (2): C5O16_11935 [QHV31268.1]; C5O16_04400 [QHV29924.1]
GH20 (11): C5O16_06030 [QHV30208.1]; C5O16_11220 [QHV31497.1]; C5O16_10735 [QHV31053.1]; C5O16_11215 [QHV31134.1]; C5O16_12190 [QHV31312.1]; C5O16_09170 [QHV30768.1]; C5O16_02470 [QHV31366.1]; C5O16_02610 [QHV29601.1]; C5O16_12110 [QHV31298.1]; C5O16_10190 [QHV30954.1]; C5O16_05225 [QHV30068.1]
GH27 (1): C5O16_06880 [QHV30358.1]
GH29 (4): C5O16_02590 [QHV29598.1]; C5O16_06840 [QHV30352.1]; C5O16_00045 [QHV29148.1]; C5O16_05075 [QHV30039.1]
GH31 (1): C5O16_10485 [QHV31009.1]
GH31+CBM32 (1): C5O16_05925 [QHV30187.1]
GH33 (2): C5O16_03825 [QHV29822.1]; C5O16_10305 [QHV30976.1]
GH35 (1): C5O16_04665 [QHV29972.1]
GH35+CBM32 (1): C5O16_09270 [QHV30785.1]
GH36 (4): C5O16_05140 [QHV30051.1]; C5O16_03265 (fragment) [QHV29723.1]; C5O16_01655 [QHV29436.1]; C5O16_03260 (fragment) [QHV29722.1]
GH43 (1): C5O16_04265 [QHV29901.1]
GH57 (1): C5O16_10475 [QHV31007.1]
GH63 (1): C5O16_07290 [QHV30427.1]
GH77 (1): C5O16_08950 [QHV30728.1]
GH84 (2): C5O16_02675 [QHV29614.1]; C5O16_00570 [QHV29238.1]
GH89 (2): C5O16_00610 [QHV29244.1]; C5O16_07080 [QHV30392.1]
GH95 (2): C5O16_01510 [QHV29408.1]; C5O16_06510 [QHV30295.1]
GH97 (1): C5O16_07905 [QHV30539.1]
GH105 (1): C5O16_05200 [QHV30063.1]
GH109 (2): C5O16_00080 [QHV29154.1]; C5O16_05500 [QHV30114.1]
GH110 (1): C5O16_08160 [QHV30581.1]
GH177 (1): C5O16_07030 [QHV30387.1]
GH181 (1): C5O16_08580 [QHV30660.1]
GT2 (18): C5O16_04580 [QHV29958.1]; C5O16_03905 [QHV29835.1]; C5O16_08740 [QHV30687.1]; C5O16_03170 [QHV29707.1]; C5O16_05630 [QHV30140.1]; C5O16_05615 [QHV30137.1]; C5O16_06240 [QHV30246.1]; C5O16_11880 [QHV31258.1]; C5O16_11800 [QHV31242.1]; C5O16_11810 [QHV31244.1]; C5O16_08745 [QHV30688.1]; C5O16_09925 [QHV30904.1]; C5O16_11865 [QHV31255.1]; C5O16_04595 [QHV29960.1]; C5O16_05625 [QHV30139.1]; C5O16_05620 [QHV30138.1]; C5O16_03900 [QHV29834.1]; C5O16_11820 [QHV31246.1]
GT4 (8): C5O16_11855 [QHV31253.1]; C5O16_11830 [QHV31248.1]; C5O16_11860 [QHV31254.1]; C5O16_10480 [QHV31008.1]; C5O16_06275 [QHV30253.1]; C5O16_11835 [QHV31249.1]; C5O16_04610 [QHV29963.1]; C5O16_02865 [QHV29648.1]
GT8 (4): C5O16_05600 [QHV30134.1]; C5O16_05595 [QHV30133.1]; C5O16_04575 [QHV29957.1]; C5O16_03910 [QHV29836.1]
GT9 (1): C5O16_04585 [QHV29959.1]
GT10 (1): C5O16_04615 [QHV29964.1]
GT11 (1): C5O16_06615 [QHV30311.1]
GT19 (1): C5O16_11425 [QHV31173.1]
GT26 (1): C5O16_05280 [QHV30075.1]
GT28 (2): C5O16_05765 (fragment) [QHV30163.1]; C5O16_04040 (MurG) [QHV29859.1]
GT30 (1): C5O16_03035 [QHV29681.1]
GT32 (1): C5O16_06620 [QHV30312.1]
GT35 (1): C5O16_01770 [QHV29454.1]
GT51 (3): C5O16_01400 [QHV29386.1]; C5O16_12035 [QHV31284.1]; C5O16_07190 [QHV30411.1]
GT101 (1): C5O16_11815 [QHV31245.1]
GT119 (1): C5O16_04035 [QHV29858.1]
GTnc (7): C5O16_03925 [QHV29839.1]; C5O16_03930 [QHV29840.1]; C5O16_06610 [QHV30310.1]; C5O16_06270 [QHV30252.1]; C5O16_04625 [QHV29966.1]; C5O16_04435 [QHV29931.1]; C5O16_11840 [QHV31250.1]
PL38 (1): C5O16_04705 [QHV29978.1]
CE4 (1): C5O16_08360 [QHV30619.1]
CE9 (1): C5O16_05645 (NagA) [QHV30143.1]
CE11 (1): C5O16_10705 [QHV31047.1]
CE20 (1): C5O16_02930 [QHV29661.1]
CBM32+GH123 (1): C5O16_04825 [QHV29999.1]
CBM50 (1): C5O16_04915 [QHV30015.1]
CBM51 (1): C5O16_08020 [QHV30558.1]
CBM51+GH110 (1): C5O16_03070 [QHV29688.1]

Together, these records describe Akkermansia muciniphila EB-AMDK-37.